Redox homeostasis > ascorbate-based redox regulation > cyt-b561 electron shuttle hemoprotein (CYBASC)
Digitaria exilis, MapMan bin assignment (PLAZA 5.0)

Identifier: 10.5.5
Parent bin: Redox homeostasis > ascorbate-based redox regulation

Genes assigned to this bin (14):
Dexi1A01G0021750 Dexi1B01G0020360 Dexi6A01G0000160 Dexi6A01G0012360 Dexi6B01G0000060 Dexi6B01G0010590 Dexi7A01G0013750 Dexi7B01G0014560 Dexi9A01G0011100 Dexi9A01G0018930 Dexi9A01G0026850 Dexi9B01G0010640 Dexi9B01G0018440 Dexi9B01G0025840
